Pathway: Retinol metabolism - Passer montanus (Eurasian tree sparrow)
KEGG pathway pmoa00830
Organism: Passer montanus (Eurasian tree sparrow) (Eukaryotes > Animals > Birds > Passeriformes)
Genes are placed on KEGG's reference pathway by orthology. The organism may not use every step.
Class: Metabolism > Metabolism of cofactors and vitamins

## Reactions
beta-Carotene => Retinal. beta-Carotene + Oxygen <=> 2 Retinal (R00032, EC 1.13.11.63). Catalysed by beta-carotene 15,15'-dioxygenase: BCO1 (120508107).
Retinal => Retinoate. Retinal + NAD+ + H2O <=> Retinoate + NADH + H+ (R02123, EC 1.2.1.36). Catalysed by retinal dehydrogenase: ALDH1A1 (120507136), ALDH1A2 (120508986), ALDH1A3 (120509067).
Retinoate => all-trans-18-Hydroxyretinoic acid. Retinoate + [Reduced NADPH---hemoprotein reductase] + Oxygen <=> all-trans-18-Hydroxyretinoic acid + [Oxidized NADPH---hemoprotein reductase] + H2O (R08390, EC 1.14.14.-). Catalysed by cytochrome P450 family 26 subfamily A: 120502216; cytochrome P450 family 26 subfamily B: 120509719; cytochrome P450 family 26 subfamily C: 120502215.
Retinoate => all-trans-4-Hydroxyretinoic acid. Retinoate + [Reduced NADPH---hemoprotein reductase] + Oxygen <=> all-trans-4-Hydroxyretinoic acid + [Oxidized NADPH---hemoprotein reductase] + H2O (R08392, EC 1.14.14.-). Catalysed by cytochrome P450 family 26 subfamily A: 120502216; cytochrome P450 family 26 subfamily B: 120509719; cytochrome P450 family 26 subfamily C: 120502215.
Retinal => Retinoate. Retinal + Oxygen + H2O <=> Retinoate + Hydrogen peroxide (R02125, EC 1.2.3.1). Catalysed by aldehyde oxidase: AOX1 (120496991).
11-cis-Retinal <=> 11-cis-Retinol. 11-cis-Retinol + NAD+ <=> 11-cis-Retinal + NADH + H+ (R03048, EC 1.1.1.315, 1.1.1.-). Catalysed by 11-cis-retinol dehydrogenase / 3alpha-hydroxysteroid dehydrogenase: RDH5 (120503923); retinol dehydrogenase 10: RDH10 (120499303).
11-cis-Retinol => 11-cis-Retinyl palmitate. Palmitoylphosphatidylcholine + 11-cis-Retinol <=> 11-cis-Retinyl palmitate + 2-Acyl-sn-glycero-3-phosphocholine (R08389, EC 2.3.1.135). Catalysed by phosphatidylcholine-retinol O-acyltransferase: LRAT (120498061).
11-cis-Retinal <=> 11-cis-Retinol. 11-cis-Retinol + NADP+ <=> 11-cis-Retinal + NADPH + H+ (R08380, EC 1.1.1.-). Catalysed by retinol dehydrogenase 10: RDH10.
9-cis-Retinol <=> 9-cis-Retinal. 9-cis-Retinol + NAD+ <=> 9-cis-Retinal + NADH + H+ (R08382, EC 1.1.1.315). Catalysed by 11-cis-retinol dehydrogenase / 3alpha-hydroxysteroid dehydrogenase: RDH5.
9-cis-Retinal => 9-cis-Retinoic acid. 9-cis-Retinal + Oxygen + H2O <=> 9-cis-Retinoic acid + Hydrogen peroxide (R08384, EC 1.2.3.1). Catalysed by aldehyde oxidase: AOX1.
9-cis-Retinal => 9-cis-Retinoic acid. 9-cis-Retinal + NAD+ + H2O <=> 9-cis-Retinoic acid + NADH + H+ (R08385, EC 1.2.1.36). Catalysed by retinal dehydrogenase: ALDH1A1, ALDH1A2, ALDH1A3.
9-cis-Retinol <=> 9-cis-Retinal. 9-cis-Retinol + NADP+ <=> 9-cis-Retinal + NADPH + H+ (R08383, EC 1.1.1.-). Catalysed by retinol dehydrogenase 12: 120500308.
Retinol <=> Retinal. Retinol + NAD+ <=> Retinal + NADH + H+ (R02124, EC 1.1.1.1, 1.1.1.105). Catalysed by S-(hydroxymethyl)glutathione dehydrogenase / alcohol dehydrogenase: 120502848; retinol dehydrogenase 16: 120499459, 120504475; alcohol dehydrogenase 1/7: 120498152, 120500906, 120502285, ADH1C (120502734); all-trans-retinol dehydrogenase (NAD+): 120499285, 120499302.
Retinyl ester => Retinol. Retinyl palmitate + H2O <=> Retinol + Hexadecanoic acid (R02368, EC 3.1.1.-). Catalysed by patatin-like phospholipase domain-containing protein 4: PNPLA4 (120504653).
Retinol <=> Retinal. Retinol + NADP+ <=> Retinal + NADPH + H+ (R08379, EC 1.1.1.300, 1.1.1.-). Catalysed by short-chain dehydrogenase/reductase 3: DHRS3 (120496756); retinol dehydrogenase 8: RDH8 (120496666), 120510831; retinol dehydrogenase 10: RDH10; retinol dehydrogenase 12: 120500308.
Retinol => Retinyl ester. Phosphatidylcholine + Retinol <=> 2-Acyl-sn-glycero-3-phosphocholine + Retinyl ester (R08387, EC 2.3.1.135). Catalysed by phosphatidylcholine-retinol O-acyltransferase: LRAT.
